RNA biosynthesis > DNA-dependent RNA polymerase (Pol) complexes > Pol III catalytic components > subunit 2
Acer truncatum, MapMan bin assignment (PLAZA 5.0)

Identifier: 15.1.3.2
Parent bin: RNA biosynthesis > DNA-dependent RNA polymerase (Pol) complexes > Pol III catalytic components

Genes assigned to this bin (1):
- Atru.chr12.1245
